Organism: Oryza sativa ssp. japonica
Source: MapMan bin assignment (PLAZA 5.0)

Genes assigned to this bin (1):
- LOC9272149 (phytochrome A-associated F-box protein)

MapMan bin: External stimuli response > light > red/far red light > substrate adaptor of  phytochrome signalling SCF ubiquitin ligase (EID1)
Identifier: 26.1.1.4
Parent bin: External stimuli response > light > red/far red light
